AMP biosynthesis via salvage pathway in Eleutherodactylus coqui

Class: Purine metabolism. Proteins placed by automatic annotation (unreviewed entries).

Sub-pathway: AMP from adenosine
Step 1 of 1: adenosine kinase (EC 2.7.1.20). Genes: GDO78_008405 (A0A8J6FC36)
  adenosine + ATP = AMP + ADP + H(+) [RHEA:20824]
